MapMan bin: Lipid metabolism > glycerolipid metabolism > glycerolipid degradation > phospholipase activities > phospholipase D activities
Species: Chenopodium quinoa
Database: MapMan bin assignment (MapMan store resource 546)
Identifier: 5.2.10.2.4
Parent bin: Lipid metabolism > glycerolipid metabolism > glycerolipid degradation > phospholipase activities
Child terms with annotated genes: Lipid metabolism > glycerolipid metabolism > glycerolipid degradation > phospholipase activities > phospholipase D activities > phospholipase D (PLD-alpha) (6); Lipid metabolism > glycerolipid metabolism > glycerolipid degradation > phospholipase activities > phospholipase D activities > phospholipase D (PLD-beta/gamma) (4); Lipid metabolism > glycerolipid metabolism > glycerolipid degradation > phospholipase activities > phospholipase D activities > phospholipase D (PLD-delta) (2); Lipid metabolism > glycerolipid metabolism > glycerolipid degradation > phospholipase activities > phospholipase D activities > phospholipase D (PLD-epsilon) (2); Lipid metabolism > glycerolipid metabolism > glycerolipid degradation > phospholipase activities > phospholipase D activities > phospholipase D (PLD-zeta) (4)

Lipid metabolism > glycerolipid metabolism > glycerolipid degradation > phospholipase activities > phospholipase D activities > phospholipase D (PLD-alpha) (6):
- aur62011137-ra
- aur62011529-ra
- aur62012387-ra
- aur62013350-ra
- aur62016351-ra
- aur62031515-ra

Lipid metabolism > glycerolipid metabolism > glycerolipid degradation > phospholipase activities > phospholipase D activities > phospholipase D (PLD-beta/gamma) (4):
- aur62004279-ra
- aur62010577-ra
- aur62017313-ra
- aur62021790-ra

Lipid metabolism > glycerolipid metabolism > glycerolipid degradation > phospholipase activities > phospholipase D activities > phospholipase D (PLD-delta) (2):
aur62026219-ra, aur62036730-ra

Lipid metabolism > glycerolipid metabolism > glycerolipid degradation > phospholipase activities > phospholipase D activities > phospholipase D (PLD-epsilon) (2):
aur62009812-ra aur62038124-ra

Lipid metabolism > glycerolipid metabolism > glycerolipid degradation > phospholipase activities > phospholipase D activities > phospholipase D (PLD-zeta) (4):
aur62000725-ra, aur62005239-ra, aur62018063-ra, aur62015262-ra
